MapMan bin: Redox homeostasis > thiol-based redox regulation > peroxiredoxin activities > typical 2-Cys peroxiredoxin (2-CysPrx)
Species: Marchantia polymorpha
Database: MapMan bin assignment (MapMan store resource 538)
Identifier: 10.4.2.1
Parent bin: Redox homeostasis > thiol-based redox regulation > peroxiredoxin activities

Genes assigned to this bin (1):
- mapoly0014s0048
